Organism: Mycetocola zhadangensis. Proteins placed by automatic annotation (unreviewed entries).

Sub-pathway: chorismate from D-erythrose 4-phosphate and phosphoenolpyruvate
Step 1 of 7: 3-deoxy-7-phosphoheptulonate synthase (EC 2.5.1.54). Genes: D9V28_05615 (A0A3L7JA04)
  D-erythrose 4-phosphate + phosphoenolpyruvate + H2O = 7-phospho-2-dehydro-3-deoxy-D-arabino-heptonate + phosphate [RHEA:14717]
Step 2 of 7: 3-dehydroquinate synthase (EC 4.2.3.4). Genes: aroB (D9V28_04570, A0A3L7J652)
  7-phospho-2-dehydro-3-deoxy-D-arabino-heptonate = 3-dehydroquinate + phosphate [RHEA:21968]
Step 3 of 7: 3-dehydroquinate dehydratase (EC 4.2.1.10). Genes: aroQ (D9V28_15535, A0A3L7ISE1), aroQ (D9V28_04575, A0A3L7J6G5)
  3-dehydroquinate = 3-dehydroshikimate + H2O [RHEA:21096]
Step 5 of 7: shikimate kinase (EC 2.7.1.71). Genes: aroK (D9V28_04565, A0A3L7J729)
  shikimate + ATP = 3-phosphoshikimate + ADP + H(+) [RHEA:13121]
Step 6 of 7: 3-phosphoshikimate 1-carboxyvinyltransferase (EC 2.5.1.19). Genes: aroA (D9V28_14160, A0A3L7IT95)
  3-phosphoshikimate + phosphoenolpyruvate = 5-O-(1-carboxyvinyl)-3-phosphoshikimate + phosphate [RHEA:21256]
Step 7 of 7: chorismate synthase (EC 4.2.3.5). Genes: aroC (D9V28_04560, A0A3L7JC86)
  5-O-(1-carboxyvinyl)-3-phosphoshikimate = chorismate + phosphate [RHEA:21020]

Pathway: chorismate biosynthesis (metabolic intermediate biosynthesis) in Mycetocola zhadangensis.
